Tetrahydrofolate interconversion in Limosilactobacillus rudii

Class: One-carbon metabolism. Proteins placed by automatic annotation (unreviewed entries).

Member: formate--tetrahydrofolate ligase (EC 6.3.4.3). Genes: fhs (H5S09_09145, A0A7W3YP23)
  (6S)-5,6,7,8-tetrahydrofolate + formate + ATP = (6R)-10-formyltetrahydrofolate + ADP + phosphate [RHEA:20221]
Member: methenyltetrahydrofolate cyclohydrolase (EC 3.5.4.9); methylenetetrahydrofolate dehydrogenase (NADP(+)) (EC 1.5.1.5). Genes: folD (H5S09_01690, A0A7W3UKG9)
  (6R)-5,10-methenyltetrahydrofolate + H2O = (6R)-10-formyltetrahydrofolate + H(+) [RHEA:23700]
  (6R)-5,10-methylene-5,6,7,8-tetrahydrofolate + NADP(+) = (6R)-5,10-methenyltetrahydrofolate + NADPH [RHEA:22812]
